DTTP biosynthesis in Pandoraea captiosa

Class: Pyrimidine metabolism. Proteins placed by automatic annotation (unreviewed entries).

Member: thymidylate synthase (EC 2.1.1.45). Genes: thyA (PCA31118_02744, A0A5E5A328)
  dUMP + (6R)-5,10-methylene-5,6,7,8-tetrahydrofolate = 7,8-dihydrofolate + dTMP [RHEA:12104]
